Glycine biosynthesis in Streptomyces himalayensis subsp. aureolus

Class: Amino-acid biosynthesis. Proteins placed by automatic annotation (unreviewed entries).

Sub-pathway: glycine from L-serine
Step 1 of 1: glycine hydroxymethyltransferase (EC 2.1.2.1). Genes: glyA (H1V43_08995, A0A7W2CYP4), glyA (H1V43_15185, A0A7W2D0Y0), glyA (H1V43_14705, A0A7W2HG80)
  (6R)-5,10-methylene-5,6,7,8-tetrahydrofolate + glycine + H2O = (6S)-5,6,7,8-tetrahydrofolate + L-serine [RHEA:15481]
